Organism: Pseudomonas wadenswilerensis. Proteins placed by automatic annotation (unreviewed entries).

Sub-pathway: ADP-L-glycero-beta-D-manno-heptose from D-glycero-beta-D-manno-heptose 7-phosphate
Step 1 of 4: D-glycero-beta-D-manno-heptose-7-phosphate kinase (EC 2.7.1.167); D-glycero-beta-D-manno-heptose 1-phosphate adenylyltransferase (EC 2.7.7.70). Genes: hldE (CCOS864_05068, A0A380T7S8)
  D-glycero-beta-D-manno-heptose 7-phosphate + ATP = D-glycero-beta-D-manno-heptose 1,7-bisphosphate + ADP + H(+) [RHEA:27473]
  D-glycero-beta-D-manno-heptose 1-phosphate + ATP + H(+) = ADP-D-glycero-beta-D-manno-heptose + diphosphate [RHEA:27465]
Step 4 of 4: ADP-glyceromanno-heptose 6-epimerase (EC 5.1.3.20). Genes: hldD (CCOS864_00456, A0A380SUU6)
  ADP-D-glycero-beta-D-manno-heptose = ADP-L-glycero-beta-D-manno-heptose [RHEA:17577]

Pathway: ADP-L-glycero-beta-D-manno-heptose biosynthesis (nucleotide-sugar biosynthesis) in Pseudomonas wadenswilerensis.
